AMP biosynthesis via de novo pathway in Parenemella sanctibonifatiensis

Class: Purine metabolism. Proteins placed by automatic annotation (unreviewed entries).

Sub-pathway: AMP from IMP
Step 1 of 2: adenylosuccinate synthase (EC 6.3.4.4). Genes: purA (CGZ91_13535, A0A255EKH7)
  IMP + L-aspartate + GTP = N(6)-(1,2-dicarboxyethyl)-AMP + GDP + phosphate + 2 H(+) [RHEA:15753]
Step 2 of 2: adenylosuccinate lyase (EC 4.3.2.2). Genes: CGZ91_13550 (A0A255EAT2)
  (2S)-2-[5-amino-1-(5-phospho-beta-D-ribosyl)imidazole-4-carboxamido]succinate = 5-amino-1-(5-phospho-beta-D-ribosyl)imidazole-4-carboxamide + fumarate [RHEA:23920]
  N(6)-(1,2-dicarboxyethyl)-AMP = fumarate + AMP [RHEA:16853]
